One subsystem of Minicystis-rosea (paromita98/RECONSTRUCTION-OF-GENOME-SCALE-METABOLIC-MODEL), a genome-scale metabolic model of Minicystis rosea: 31 reactions and 10 genes.

- H+ + NADH + Maleylacetate -> NAD + 3-Oxoadipate in the cytosol. 3-oxoadipate:NAD+ oxidoreductase (EC 1.3.1.32), encoded by NZ_CP016211_1_13020387_13018873 or NZ_CP016211_1_14442494_14441388 or NZ_CP016211_1_15299171_15297720 or NZ_CP016211_1_15517313_15515907 or NZ_CP016211_1_2927564_2926212 or NZ_CP016211_1_3965254_3966495 or NZ_CP016211_1_6728941_6727532.
- H+ + NADPH + Maleylacetate -> NADP + 3-Oxoadipate in the cytosol. 3-oxoadipate:NADP+ oxidoreductase (EC 1.3.1.32), encoded by NZ_CP016211_1_13020387_13018873 or NZ_CP016211_1_14442494_14441388 or NZ_CP016211_1_15299171_15297720 or NZ_CP016211_1_15517313_15515907 or NZ_CP016211_1_2927564_2926212 or NZ_CP016211_1_3965254_3966495 or NZ_CP016211_1_6728941_6727532.
- S-(2,2-Dichloro-1-hydroxy)ethyl glutathione -> GSH + 2,2-Dichloroacetaldehyde in the cytosol. S-(2,2-dichloro-1-hydroxy)ethyl-glutathione 2,2-dichloroacetaldehyde-lyase (glutathione-forming) (EC 2.5.1.18), encoded by NZ_CP016211_1_4829342_4829950.
- 2 GSH + Tetrachlorohydroquinone <-> H+ + Oxidized glutathione + Cl- + 2,3,6-Trichlorohydroquinone in the cytosol. rxn03702 (EC 1.8.5.7), encoded by NZ_CP016211_1_8210855_8211799.
- 2 GSH + 2,3,6-Trichlorohydroquinone <-> H+ + Oxidized glutathione + Cl- + 2,6-Dichlorohydroquinone in the cytosol. rxn03703 (EC 2.5.1.18), encoded by NZ_CP016211_1_4829342_4829950.
- GSH + 2,2-Dichlorooxirane <-> H+ + Cl- + 2-(S-Glutathionyl)acetyl chloride in the cytosol. 1,1-dichloroethylene-epoxide:glutathione S-(chloroepoxyethyl)transferase [2-(S-glutathionyl)acetyl-chloride-forming] (EC 2.5.1.18), encoded by NZ_CP016211_1_4829342_4829950.
- GSH + Chloroacetyl chloride <-> H+ + Cl- + S-(2-Chloroacetyl)glutathione in the cytosol. chloroacetyl-chloride:glutathione S-chloroacetyltransferase (EC 2.5.1.18), encoded by NZ_CP016211_1_4829342_4829950.
- GSH + TCE <-> H+ + Cl- + DCVG in the cytosol. trichloroethene:glutathione S-(1,2-dichlorovinyl)transferase (EC 2.5.1.18), encoded by NZ_CP016211_1_4829342_4829950.
- H+ + O2 + 2 NADPH + PCP <-> H2O + 2 NADP + Cl- + Tetrachlorohydroquinone in the cytosol. Pentachlorophenol,NADPH:oxygen oxidoreductase (hydroxylating, dechloronating) (EC 1.14.13.50), encoded by NZ_CP016211_1_1232604_1231033.
- GSH + 2-(S-Glutathionyl)acetyl chloride <-> H+ + Cl- + 2-(S-Glutathionyl)acetyl glutathione in the cytosol. 2-(S-glutathionyl)acetyl-chloride:glutathione 2-(S-glutathionyl)acetyltransferase (EC 2.5.1.18), encoded by NZ_CP016211_1_4829342_4829950.
- GSH + (1R,2S)-Naphthalene epoxide <-> (1R)-Hydroxy-(2R)-glutathionyl-1,2-dihydronaphthalene in the cytosol. (1R)-hydroxy-(2R)-glutathionyl-1,2-dihydronaphthalene glutathione-lyase (epoxide-forming) (EC 2.5.1.18), encoded by NZ_CP016211_1_4829342_4829950.
- GSH + (1S,2R)-Naphthalene epoxide <-> (1R)-Glutathionyl-(2R)-hydroxy-1,2-dihydronaphthalene in the cytosol. (1R)-glutathionyl-(2R)-hydroxy-1,2-dihydronaphthalene glutathione-lyase (epoxide-forming) (EC 2.5.1.18), encoded by NZ_CP016211_1_4829342_4829950.
- GSH + (1S,2R)-Naphthalene epoxide <-> (1S)-Hydroxy-(2S)-glutathionyl-1,2-dihydronaphthalene in the cytosol. (1S)-hydroxy-(2S)-glutathionyl-1,2-dihydronaphthalene glutathione-lyase (epoxide-forming) (EC 2.5.1.18), encoded by NZ_CP016211_1_4829342_4829950.
- GSH + 1-Nitronaphthalene-7,8-oxide <-> 1-Nitro-7-hydroxy-8-glutathionyl-7,8-dihydronaphthalene in the cytosol. 1-nitro-7-hydroxy-8-glutathionyl-7,8-dihydronaphthalene glutathione-lyase (epoxide-forming) (EC 2.5.1.18), encoded by NZ_CP016211_1_4829342_4829950.
- GSH + 1-Nitronaphthalene-7,8-oxide <-> 1-Nitro-7-glutathionyl-8-hydroxy-7,8-dihydronaphthalene in the cytosol. 1-nitro-7-glutathionyl-8-hydroxy-7,8-dihydronaphthalene glutathione-lyase (epoxide-forming) (EC 2.5.1.18), encoded by NZ_CP016211_1_4829342_4829950.
- GSH + 1-Nitronaphthalene-5,6-oxide <-> 1-Nitro-5-hydroxy-6-glutathionyl-5,6-dihydronaphthalene in the cytosol. 1-nitro-5-hydroxy-6-glutathionyl-5,6-dihydronaphthalene glutathione-lyase (epoxide-forming) (EC 2.5.1.18), encoded by NZ_CP016211_1_4829342_4829950.
- GSH + 1-Nitronaphthalene-5,6-oxide <-> 1-Nitro-5-glutathionyl-6-hydroxy-5,6-dihydronaphthalene in the cytosol. 1-nitro-5-glutathionyl-6-hydroxy-5,6-dihydronaphthalene glutathione-lyase (epoxide-forming) (EC 2.5.1.18), encoded by NZ_CP016211_1_4829342_4829950.
- GSH + Bromobenzene-3,4-oxide <-> 3,4-Dihydro-3-hydroxy-4-S-glutathionyl bromobenzene in the cytosol. 3,4-dihydro-3-hydroxy-4-S-glutathionyl bromobenzene glutathione-lyase (epoxide-forming) (EC 2.5.1.18), encoded by NZ_CP016211_1_4829342_4829950.
- GSH + Bromobenzene-2,3-oxide <-> 2,3-Dihydro-2-S-glutathionyl-3-hydroxy bromobenzene in the cytosol. 2,3-dihydro-2-S-glutathionyl-3-hydroxy bromobenzene glutathione-lyase (epoxide-forming) (EC 2.5.1.18), encoded by NZ_CP016211_1_4829342_4829950.
- GSH + Benzo[a]pyrene-4,5-oxide <-> 4,5-Dihydro-4-hydroxy-5-S-glutathionyl-benzo[a]pyrene in the cytosol. 4,5-dihydro-4-hydroxy-5-S-glutathionyl-benzo[a]pyrene glutathione-lyase (epoxide-forming) (EC 2.5.1.18), encoded by NZ_CP016211_1_4829342_4829950.
- GSH + Benzo[a]pyrene-7,8-diol <-> H2O + 7,8-Dihydro-7-hydroxy-8-S-glutathionyl-benzo[a]pyrene in the cytosol. 7,8-dihydro-7-hydroxy-8-S-glutathionyl-benzo[a]pyrene hydrolase (EC 2.5.1.18), encoded by NZ_CP016211_1_4829342_4829950.
- GSH + Benzo[a]pyrene-cis-7,8-dihydrodiol <-> H2O + 7,8-Dihydro-7-hydroxy-8-S-glutathionyl-benzo[a]pyrene in the cytosol. 7,8-dihydro-7-hydroxy-8-S-glutathionyl-benzo[a]pyrene hydrolase (EC 2.5.1.18), encoded by NZ_CP016211_1_4829342_4829950.
- GSH + 1,2-Dibromoethane <-> H+ + 2 HBr + Glutathione episulfonium ion in the cytosol. 1,2-dibromoethane:glutathione ethylenetransferase (episulfonium-forming) (EC 2.5.1.18), encoded by NZ_CP016211_1_4829342_4829950.
- GSH + 2-Bromoacetaldehyde <-> H+ + HBr + S-(Formylmethyl)glutathione in the cytosol. 2-bromoacetaldehyde:glutathione S-(formylmethyl)transferase (EC 2.5.1.18), encoded by NZ_CP016211_1_4829342_4829950.
- GSH + RX <-> H+ + HX + R-S-Glutathione in the cytosol. RX:glutathione R-transferase (EC 2.5.1.18), encoded by NZ_CP016211_1_4829342_4829950.
- GSH + R-CN <-> H+ + HCN + R-S-Glutathione in the cytosol. R-nitrile:glutathione R-transferase (EC 2.5.1.18), encoded by NZ_CP016211_1_4829342_4829950.
- 3 H+ + O2 + 2 NADPH + Bromoxynil <-> H2O + 2 NADP + HCN + 2,6-Dibromohydroquinone in the cytosol. bromoxynil,NADPH:oxygen oxidoreductase (EC 1.14.13.50), encoded by NZ_CP016211_1_1232604_1231033.
- GSH + Aldophosphamide -> H2O + 4-Glutathionyl cyclophosphamide in the cytosol. 4-glutathionyl cyclophosphamide hydrolase (EC 2.5.1.18), encoded by NZ_CP016211_1_4829342_4829950.
- GSH + 2,3-Epoxyaflatoxin B1 <-> Aflatoxin B1exo-8,9-epoxide-GSH in the cytosol. glutathione-S-transferase (EC 2.5.1.18), encoded by NZ_CP016211_1_4829342_4829950.
- H+ + O2 + NADPH + 2,3,5,6-Tetrachlorophenol -> H2O + NADP + Tetrachlorohydroquinone in the cytosol. tetrachlorophenol,NADPH:oxygen oxidoreductase (hydroxylating) (EC 1.14.13.50), encoded by NZ_CP016211_1_1232604_1231033.
- H+ + NADH + 5-Methylmaleylacetate -> NAD + 2-Methyl-3-oxoadipate in the cytosol. maleylacetate reductase (EC 1.3.1.32), encoded by NZ_CP016211_1_13020387_13018873 or NZ_CP016211_1_14442494_14441388 or NZ_CP016211_1_15299171_15297720 or NZ_CP016211_1_15517313_15515907 or NZ_CP016211_1_2927564_2926212 or NZ_CP016211_1_3965254_3966495 or NZ_CP016211_1_6728941_6727532.

Genes: NZ_CP016211_1_13020387_13018873, NZ_CP016211_1_14442494_14441388, NZ_CP016211_1_15299171_15297720, NZ_CP016211_1_15517313_15515907, NZ_CP016211_1_2927564_2926212, NZ_CP016211_1_3965254_3966495, NZ_CP016211_1_6728941_6727532, NZ_CP016211_1_8210855_8211799, NZ_CP016211_1_4829342_4829950, NZ_CP016211_1_1232604_1231033

Subsystem: pentachlorophenol degradation